Reactions with no subsystem in unclassified Oscillibacter (metagenomic species pangenome msp_1085) (part 1 of 2)
Subsystem of Gut microbiome atlas model msp_1085, a genome-scale metabolic model of unclassified Oscillibacter (metagenomic species pangenome msp_1085). It holds 359 reactions.

- Phosphate + PPi => H2O + Triphosphate in the cytosol. Triphosphate phosphohydrolase (EC 3.6.1.25, 3.6.1.1), no gene assigned.
- AMP + H+ + Triphosphate <=> ADP + PPi in the cytosol. adenylate kinase (Inorganic triphosphate) (EC 2.7.4.3), no gene assigned.
- H2O + Adenosine 3-5-bisphosphate => Phosphate + AMP + H+ in the cytosol. Adenosine 3',5'-bisphosphate 3'(2')-phosphohydrolase (EC 3.1.3.7), no gene assigned.
- NH3 + S-Inosyl-L-homocysteine => H2O + S-Adenosyl-homocysteine + H+ in the cytosol. S-Adenosyl-L-homocysteine aminohydrolase (EC 3.5.4.28), no gene assigned.
- 2 S-Adenosyl-L-methionine + 2 H+ + Uroporphyrin III <=> 2 S-Adenosyl-homocysteine + Sirohydrochlorin in the cytosol. S-Adenosyl-L-methionine:uroporphyrin-III C-methyltransferase (EC 2.1.1.107), no gene assigned.
- 2 S-Adenosyl-L-methionine + UroporphyrinogenIII <=> 2 S-Adenosyl-homocysteine + 4 H+ + Sirohydrochlorin in the cytosol. uroporphyrinogen methyltransferase (EC 2.1.1.107), no gene assigned.
- Fe2+ + Sirohydrochlorin <=> 2 H+ + Siroheme in the cytosol. sirohydrochlorin ferrochelatase, no gene assigned.
- 54.613 H2O + 59.98 ATP + 0.001787 NAD + 4.5e-05 NADH + 0.000335 NADPH + 0.000112 NADP + 0.000168 CoA + 0.01128 NH3 + 0.000223 FAD + 0.000223 Pyridoxal phosphate + 0.000223 S-Adenosyl-L-methionine + 0.000279 Acetyl-CoA + 0.2557 L-Glutamate + 0.000223 Heme + 0.003008 Mn2+ + 0.5953 Glycine + 0.003008 Zn2+ + 0.4991 L-Alanine + 0.2091 GTP + 0.3334 L-Lysine + 0.2342 L-Aspartate + 0.000223 GSH + 0.00376 Sulfate + 0.2874 L-Arginine + 0.1298 CTP + 0.2557 L-Glutamine + 0.2097 L-Serine + 0.000223 TPP + 0.003008 Cu2+ + 0.1493 L-Methionine + 0.1401 UTP + 0.004512 Ca2+ + 0.05523 L-Tryptophan + 0.18 L-Phenylalanine + 0.134 L-Tyrosine + 3.1e-05 Malonyl-CoA + 9.8e-05 Succinyl-CoA + 0.08899 L-Cysteine + 0.000223 Tetrahydrofolate + 0.004512 Cl- + 0.4378 L-Leucine + 0.02481 dATP + 0.03327 Putrescine + 0.0921 L-Histidine + 0.000223 5-10-Methylenetetrahydrofolate + 0.2148 L-Proline + 0.2342 L-Asparagine + 0.003008 Co2+ + 0.4119 L-Valine + 0.2465 L-Threonine + 0.000223 10-Formyltetrahydrofolate + 0.000223 Chorismate + 0.000223 Riboflavin + 0.02561 dGTP + 0.007519 Mg + 0.006744 Spermidine + 0.2823 L-Isoleucine + 0.000223 5-Methyltetrahydrofolate + 0.02561 dCTP + 0.02481 TTP + 0.000223 Siroheme + 5.5e-05 Bactoprenyl diphosphate + 0.006767 Fe2+ + 0.006767 fe3 + 0.001345 two linked disacharide tripeptide murein units (uncrosslinked, middle of chain) + 0.000605 two disacharide linked murein units, tripeptide crosslinked tetrapeptide (A2pm->D-ala) (middle of chain) + 0.005381 two linked disacharide tetrapeptide murein units (uncrosslinked, middle of chain) + 0.005448 two disacharide linked murein units, tetrapeptide corsslinked tetrapeptide (A2pm->D-ala) (middle of chain) + 0.000673 three disacharide linked murein units (tetrapeptide crosslinked tetrapeptide (A2pm->D-ala) & tetrapeptide corsslinked tetrapeptide (A2pm->D-ala)) (middle of chain) => 59.81 ADP + 58.8062 Phosphate + 0.7498 PPi + 59.81 H+ + Biomass in the cytosol. Biomass_Bacteria, no gene assigned.
- H2O + H+ + 2,3-Diaminopropionate => 2 NH3 + Pyruvate in the cytosol. 2,3-Diaminopropionate ammonia-lyase (EC 4.3.1.15), no gene assigned.
- H2O + Cystathionine <=> NH3 + Pyruvate + Homocysteine in the cytosol. Cystathionine L-homocysteine-lyase (deaminating) (EC 4.4.1.8), no gene assigned.
- TPP + ALCTT <=> Pyruvate + 2-Hydroxyethyl-ThPP in the cytosol. 2-Acetolactate pyruvate-lyase (carboxylating) (EC 2.2.1.6), no gene assigned.
- CoA + Pyruvate + Oxidizedferredoxin => CO2 + Acetyl-CoA + H+ + Reducedferredoxin in the cytosol. rxn05938 (EC 1.2.7.1), no gene assigned.
- Acetyl-CoA + Maltose => CoA + Acetyl-maltose in the cytosol. Acetyl-CoA:maltose O-acetyltransferase (EC 2.3.1.79), no gene assigned.
- Acetyl-CoA + Chloramphenicol => CoA + Chloramphenicol 3-acetate in the cytosol. Acetyl-CoA:chloramphenicol O3-acetyltransferase (EC 2.3.1.28), no gene assigned.
- Acetyl-CoA + beta-D-Galactoside => CoA + 6-Acetyl-beta-D-galactoside in the cytosol. Acyl-CoA:beta-D-galactoside 6-acetyltransferase (EC 2.3.1.18), no gene assigned.
- Acetyl-CoA + Carboxybiotin-carboxyl-carrier protein => Malonyl-CoA + Holo-[carboxylase] in the cytosol. Acetyl-CoA:carbon-dioxide ligase (ADP-forming) (EC 6.4.1.2), no gene assigned.
- ATP + H2CO3 + Holo-[carboxylase] <=> ADP + Phosphate + H+ + Carboxybiotin-carboxyl-carrier protein in the cytosol. biotin-carboxyl-carrier-protein:carbon-dioxide ligase (ADP-forming) (EC 6.3.4.14), no gene assigned.
- Acetyl-CoA + D-Glucose => CoA + 6-Acetyl-D-glucose in the cytosol. D-glucose O-acetyltransferase (EC 2.3.1.79), no gene assigned.
- Acetyl-CoA + 2-Oxoglutarate => CoA + H+ + trans-homoaconitate in the cytosol. alpha-ketoglutarate:CoA ligase (EC 4.1.3.-), no gene assigned.
- Acetyl-CoA + Histone-L-lysine => CoA + Acetylhistone in the cytosol. Acetyl-CoA:histone acetyltransferase (EC 2.3.1.48), no gene assigned.
- 2 L-Glutamate + Oxidizedferredoxin <=> 2-Oxoglutarate + L-Glutamine + 2 H+ + Reducedferredoxin in the cytosol. L-Glutamate:ferredoxin oxidoreductase (transaminating) (EC 1.4.7.1), no gene assigned.
- 2-Oxoglutarate + 4-Hydroxy-L-glutamate <=> L-Glutamate + 4-Hydroxy-2-oxoglutarate in the cytosol. 4-Hydroxy-L-glutamate:2-oxoglutarate aminotransferase (EC 2.6.1.23, 2.6.1.1), no gene assigned.
- NADPH + CO2 + 2-Oxoglutarate => NADP + 2 H+ + Oxalosuccinate in the cytosol. Oxalosuccinate:NADP+ oxidoreductase (decarboxylating) (EC 1.1.1.42), no gene assigned.
- CO2 + H+ + Succinyl-CoA + Reducedferredoxin <=> CoA + 2-Oxoglutarate + Oxidizedferredoxin in the cytosol. 2-oxoglutarate synthase (rev) (EC 1.2.7.3), no gene assigned.
- NADH + 2-Oxoglutarate + H+ => NAD + 2-Hydroxyglutarate in the cytosol. rxn11732 (EC 1.1.1.95), no gene assigned.
- 2 Oxidizedferredoxin + H2 => 2 H+ + 2 Reducedferredoxin in the cytosol. Reduced ferredoxin:H+ oxidoreductase (EC 1.12.7.2), no gene assigned.
- NADP + H+ + Reducedferredoxin <=> NADPH + Oxidizedferredoxin in the cytosol. Ferredoxin:NADP+ oxidoreductase (EC 1.18.1.2), no gene assigned.
- CoA + 2-Oxobutyrate + Oxidizedferredoxin <=> CO2 + H+ + Propionyl-CoA + Reducedferredoxin in the cytosol. 2-oxobutanoate:ferredoxin 2-oxidoreductase (CoA-propionylating) (EC 1.2.7.1, 1.2.7.2), no gene assigned.
- CoA + Pyruvate + FMN + H+ => CO2 + Acetyl-CoA + FMNH2 in the cytosol. PDH2 (EC 1.2.7.1), no gene assigned.
- 5-10-Methylenetetrahydrofolate + dUMP + FMNH2 <=> FMN + Tetrahydrofolate + dTMP in the cytosol. TMDSf (EC 2.1.1.45), no gene assigned.
- NAD + Tetrahydrofolate => NADH + 3 H+ + Folate in the cytosol. 5,6,7,8-Tetrahydrofolate:NAD+ oxidoreductase (EC 1.5.1.3), no gene assigned.
- NADP + Tetrahydrofolate => NADPH + 3 H+ + Folate in the cytosol. 5,6,7,8-Tetrahydrofolate:NADP+ oxidoreductase (EC 1.5.1.3), no gene assigned.
- Tetrahydrofolate + S-aminomethyldihydrolipoamide <=> NH3 + 5-10-Methylenetetrahydrofolate + Dihydrolipoamide in the cytosol. glycine-cleavage system (lipoamide) irreversible, mitochondrial (EC 2.1.2.10), no gene assigned.
- 5-10-Methylenetetrahydrofolate + FADH2 + tRNA UpsiC => FAD + Tetrahydrofolate + tRNA TpsiC in the cytosol. 5,10-Methylenetetrahydrofolate:tRNA-UpsiC (EC 2.1.1.74), no gene assigned.
- NAD + Dihydrolipoamide <=> NADH + H+ + Lipoamide in the cytosol. Dihydrolipoamide:NAD+ oxidoreductase (EC 1.8.1.4), no gene assigned.
- Glycine + H+ + Lipoamide <=> CO2 + S-aminomethyldihydrolipoamide in the cytosol. glycine-cleavage complex (lipoamide), mitochondrial (EC 1.4.4.2), no gene assigned.
- Pyruvate + dCTP <=> Phosphoenolpyruvate + dCDP in the cytosol. rxn90004 (EC 2.7.1.40), no gene assigned.
- Phosphoenolpyruvate + CDP => Pyruvate + CTP in the cytosol. CTP:pyruvate O2-phosphotransferase (EC 2.7.1.40), no gene assigned.
- Pyruvate + TTP <=> Phosphoenolpyruvate + dTDP in the cytosol. rxn90005 (EC 2.7.1.40), no gene assigned.
- UDP + Phosphoenolpyruvate => Pyruvate + UTP in the cytosol. UTP:pyruvate O2-phosphotransferase (EC 2.7.1.40), no gene assigned.
- UTP + D-fructose-6-phosphate => UDP + D-fructose-1,6-bisphosphate in the cytosol. UTP:D-fructose-6-phosphate 1-phosphotransferase (EC 2.7.1.11), no gene assigned.
- UTP + Sedoheptulose7-phosphate => UDP + Sedoheptulose 1,7-bisphosphate in the cytosol. UTP:Sedoheptulose 7-phosphate 1-phosphotransferase (EC 2.7.1.11), no gene assigned.
- UTP + N-Acetyl-D-glucosamine1-phosphate <=> PPi + UDP-N-acetyl-D-galactosamine in the cytosol. UDP-N-acetylglucosamine diphosphorylase (EC 2.7.7.23), no gene assigned.
- H2O + UDP-N-acetyl-D-galactosamine => UMP + N-Acetyl-D-galactosamine 1-phosphate in the cytosol. UDP-N-acetyl-D-galactosamine pyrophosphohydrolase (periplasm) (EC 3.6.1.45), no gene assigned.
- Undecaprenylphosphate + UDP-N-acetylmuramoyl-L-alanyl-D-glutamyl-L-lysyl-D-alanyl-D-alanine <=> UMP + N-acetylmuramoyl-L-alanyl-D-glutamyl-L-lysyl-D-alanyl-D-alanine-diphosphoundecaprenol in the cytosol. UDPMurAc(oyl-L-Ala-D-gamma-Glu-L-Lys-D-Ala-D-Ala):undecaprenyl- (EC 2.7.8.13), no gene assigned.
- UDP-N-acetylglucosamine + N-acetylmuramoyl-L-alanyl-D-glutamyl-L-lysyl-D-alanyl-D-alanine-diphosphoundecaprenol <=> UDP + Undecaprenyl-diphospho-N-acetylmuramoyl-(N-acetylglucosamine)-L-alanyl-D-glutamyl-L-lysyl-D-alanyl-D-alanine in the cytosol. UDP-N-acetylglucosamine-N-acetylmuramyl-(pentapeptide)pyrophosphoryl-undecaprenol N-acetylglucosamine transferase (EC 2.4.1.227), no gene assigned.
- ATP + NH3 + Undecaprenyl-diphospho-N-acetylmuramoyl-(N-acetylglucosamine)-L-alanyl-D-glutamyl-L-lysyl-D-alanyl-D-alanine => ADP + Phosphate + H+ + Undecaprenyl-diphospho-N-acetylmuramoyl-(N-acetylglucosamine)-L-alanyl-D-glutaminyl-L-lysyl-D-alanyl-D-alanine in the cytosol. Undecaprenyl-diphospho-N-acetylmuramoyl-(N-acetylglucosamine)- (EC 6.3.1.2), no gene assigned.
- Phosphoenolpyruvate + IDP => Pyruvate + ITP in the cytosol. ITP:pyruvate O2-phosphotransferase (EC 2.7.1.40), no gene assigned.
- ITP + D-fructose-6-phosphate => IDP + D-fructose-1,6-bisphosphate in the cytosol. ITP:D-fructose-6-phosphate 1-phosphotransferase (EC 2.7.1.11), no gene assigned.
- AMP + ITP <=> ADP + IDP in the cytosol. adentylate kinase (ITP) (EC 2.7.4.3), no gene assigned.
- ITP + Sedoheptulose7-phosphate => IDP + Sedoheptulose 1,7-bisphosphate in the cytosol. ITP:Sedoheptulose 7-phosphate 1-phosphotransferase (EC 2.7.1.11), no gene assigned.
- CTP + D-fructose-6-phosphate => CDP + D-fructose-1,6-bisphosphate in the cytosol. CTP:D-fructose-6-phosphate 1-phosphotransferase (EC 2.7.1.11), no gene assigned.
- CTP + Sedoheptulose7-phosphate => CDP + Sedoheptulose 1,7-bisphosphate in the cytosol. CTP:Sedoheptulose 7-phosphate 1-phosphotransferase (EC 2.7.1.11), no gene assigned.
- CTP + 1,2-didodecanoyl-sn-glycerol 3-phosphate <=> PPi + CDP-1,2-didodecanoylglycerol in the cytosol. CDP-diacylglycerol synthetase (n-C12:0) (EC 2.7.7.41), no gene assigned.
- Glycerol-3-phosphate + CDP-1,2-didodecanoylglycerol <=> CMP + Phosphatidylglycerophosphate didodecanoyl in the cytosol. Phosphatidylglycerol synthase (n-C12:0) (EC 2.7.8.5), no gene assigned.
- CTP + 1,2-ditetradecanoyl-sn-glycerol 3-phosphate <=> PPi + CDP-1,2-ditetradecanoylglycerol in the cytosol. CDP-diacylglycerol synthetase (n-C14:0) (EC 2.7.7.41), no gene assigned.
- Glycerol-3-phosphate + CDP-1,2-ditetradecanoylglycerol <=> CMP + Phosphatidylglycerophosphate ditetradecanoyl in the cytosol. Phosphatidylglycerol synthase (n-C14:0) (EC 2.7.8.5), no gene assigned.
- CTP + 1,2-ditetradec-7-enoyl-sn-glycerol 3-phosphate <=> PPi + CDP-1,2-ditetradec-7-enoylglycerol in the cytosol. CDP-diacylglycerol synthetase (n-C14:1) (EC 2.7.7.41), no gene assigned.
- Glycerol-3-phosphate + CDP-1,2-ditetradec-7-enoylglycerol <=> CMP + Phosphatidylglycerophosphate ditetradec-7-enoyl in the cytosol. Phosphatidylglycerol synthase (n-C14:1) (EC 2.7.8.5), no gene assigned.
- CTP + 1,2-dihexadecanoyl-sn-glycerol 3-phosphate <=> PPi + CDP-1,2-dihexadecanoylglycerol in the cytosol. CDP-diacylglycerol synthetase (n-C16:0) (EC 2.7.7.41), no gene assigned.
- Glycerol-3-phosphate + CDP-1,2-dihexadecanoylglycerol => CMP + Phosphatidylglycerophosphate dihexadecanoyl in the cytosol. Phosphatidylglycerol synthase (n-C16:0) (EC 2.7.8.5), no gene assigned.
- CTP + 1,2-dihexadec-9-enoyl-sn-glycerol 3-phosphate <=> PPi + CDP-1,2-dihexadec-9-enoylglycerol in the cytosol. CDP-diacylglycerol synthetase (n-C16:1) (EC 2.7.7.41), no gene assigned.
- Glycerol-3-phosphate + CDP-1,2-dihexadec-9-enoylglycerol <=> CMP + Phosphatidylglycerophosphate dihexadec-9-enoyl in the cytosol. Phosphatidylglycerol synthase (n-C16:1) (EC 2.7.8.5), no gene assigned.
- CTP + 1,2-dioctadecanoyl-sn-glycerol 3-phosphate <=> PPi + CDP-1,2-dioctadecanoylglycerol in the cytosol. CDP-diacylglycerol synthetase (n-C18:0) (EC 2.7.7.41), no gene assigned.
- Glycerol-3-phosphate + CDP-1,2-dioctadecanoylglycerol <=> CMP + Phosphatidylglycerophosphate dioctadecanoyl in the cytosol. Phosphatidylglycerol synthase (n-C18:0) (EC 2.7.8.5), no gene assigned.
- CTP + 1,2-dioctadec-11-enoyl-sn-glycerol 3-phosphate <=> PPi + CDP-1,2-dioctadec-11-enoylglycerol in the cytosol. CDP-diacylglycerol synthetase (n-C18:1) (EC 2.7.7.41), no gene assigned.
- Glycerol-3-phosphate + CDP-1,2-dioctadec-11-enoylglycerol <=> CMP + Phosphatidylglycerophosphate dioctadec-11-enoyl in the cytosol. Phosphatidylglycerol synthase (n-C18:1) (EC 2.7.8.5), no gene assigned.
- CTP + flavodoxin (reduced) <=> H2O + dCTP + flavodoxin (oxidized) in the cytosol. ribonucleoside-triphosphate reductase (CTP) (flavodoxin), no gene assigned.
- NADPH + H+ + flavodoxin (oxidized) <=> NADP + flavodoxin (reduced) in the cytosol. flavodoxin reductase (NADPH) (EC 1.18.1.2), no gene assigned.
- ATP + flavodoxin (reduced) <=> H2O + dATP + flavodoxin (oxidized) in the cytosol. ribonucleoside-triphosphate reductase (ATP) (flavodoxin), no gene assigned.
- H+ + dATP + 3-Phosphoglycerate <=> dADP + 1,3-Bisphospho-D-glycerate in the cytosol. rxn90003 (EC 2.7.2.3), no gene assigned.
- H+ + 3-Phosphoglycerate + dGTP <=> 1,3-Bisphospho-D-glycerate + dGDP in the cytosol. rxn90002 (EC 2.7.2.3), no gene assigned.
- CTP + L-Cysteine + 4-phosphopantothenate => Phosphate + H+ + CDP + (R)-4'-Phosphopantothenoyl-L-cysteine in the cytosol. phosphopantothenate-cysteine ligase (EC 6.3.2.5), no gene assigned.
- CTP + 1,2-diisoheptadecanoyl-sn-glycerol 3-phosphate <=> PPi + CDP-1,2-diisoheptadecanoylglycerol in the cytosol. isoheptadecanoyl-phosphatidate cytidylyltransferase (EC 2.7.7.41), no gene assigned.
- Glycerol-3-phosphate + CDP-1,2-diisoheptadecanoylglycerol => CMP + Diisoheptadecanoylphosphatidylglycerophosphate in the cytosol. isoheptadecanoyl-CDPdiacylglycerol:sn-glycerol-3-phosphate 3-phosphatidyltransferase (EC 2.7.8.5), no gene assigned.
- CTP + 1,2-dianteisoheptadecanoyl-sn-glycerol 3-phosphate <=> PPi + CDP-1,2-dianteisoheptadecanoylglycerol in the cytosol. anteisoheptadecanoyl-phosphatidate cytidylyltransferase (EC 2.7.7.41), no gene assigned.
- Glycerol-3-phosphate + CDP-1,2-dianteisoheptadecanoylglycerol => CMP + Dianteisoheptadecanoylphosphatidylglycerophosphate in the cytosol. anteisoheptadecanoyl-CDPdiacylglycerol:sn-glycerol-3-phosphate 3-phosphatidyltransferase (EC 2.7.8.5), no gene assigned.
- CTP + 1,2-diisotetradecanoyl-sn-glycerol 3-phosphate <=> PPi + CDP-1,2-diisotetradecanoylglycerol in the cytosol. isotetradecanoyl-phosphatidate cytidylyltransferase (EC 2.7.7.41), no gene assigned.
- Glycerol-3-phosphate + CDP-1,2-diisotetradecanoylglycerol => CMP + Diisotetradecanoylphosphatidylglycerophosphate in the cytosol. isotetradecanoyl-CDPdiacylglycerol:sn-glycerol-3-phosphate 3-phosphatidyltransferase (EC 2.7.8.5), no gene assigned.
- CTP + 1,2-diisopentadecanoyl-sn-glycerol 3-phosphate <=> PPi + CDP-1,2-diisopentadecanoylglycerol in the cytosol. isopentadecanoyl-phosphatidate cytidylyltransferase (EC 2.7.7.41), no gene assigned.
- Glycerol-3-phosphate + CDP-1,2-diisopentadecanoylglycerol => CMP + Diisopentadecanoylphosphatidylglycerophosphate in the cytosol. isopentadecanoyl-CDPdiacylglycerol:sn-glycerol-3-phosphate 3-phosphatidyltransferase (EC 2.7.8.5), no gene assigned.
- CTP + 1,2-dianteisopentadecanoyl-sn-glycerol 3-phosphate <=> PPi + CDP-1,2-dianteisopentadecanoylglycerol in the cytosol. anteisopentadecanoyl-phosphatidate cytidylyltransferase (EC 2.7.7.41), no gene assigned.
- Glycerol-3-phosphate + CDP-1,2-dianteisopentadecanoylglycerol => CMP + Dianteisopentadecanoylphosphatidylglycerophosphate in the cytosol. anteisopentadecanoyl-CDPdiacylglycerol:sn-glycerol-3-phosphate 3-phosphatidyltransferase (EC 2.7.8.5), no gene assigned.
- CTP + 1,2-diisohexadecanoyl-sn-glycerol 3-phosphate <=> PPi + CDP-1,2-diisohexadecanoylglycerol in the cytosol. isohexadecanoyl-phosphatidate cytidylyltransferase (EC 2.7.7.41), no gene assigned.
- Glycerol-3-phosphate + CDP-1,2-diisohexadecanoylglycerol => CMP + Diisohexadecanoylphosphatidylglycerophosphate in the cytosol. isohexadecanoyl-CDPdiacylglycerol:sn-glycerol-3-phosphate 3-phosphatidyltransferase (EC 2.7.8.5), no gene assigned.
- 2-Oxobutyrate + 2-Hydroxyethyl-ThPP => TPP + 2-Aceto-2-hydroxybutanoate in the cytosol. (S)-2-Aceto-2-hydroxybutanoate pyruvate-lyase (carboxylating) (EC 2.2.1.6), no gene assigned.
- TPP + D-Xylulose5-phosphate <=> Glyceraldehyde3-phosphate + 2-(1,2-Dihydroxyethyl)-TPP in the cytosol. D-xylulose-5-phosphate:thiamin diphosphate (EC 2.2.1.1, 2.2.1.3), no gene assigned.
- TPP + Sedoheptulose7-phosphate <=> ribose-5-phosphate + 2-(1,2-Dihydroxyethyl)-TPP in the cytosol. D-Sedoheptulose-7-phosphate:thiamin diphosphate (EC 2.2.1.1), no gene assigned.
- 2 H2O + TPP => 2 Phosphate + 2 H+ + Thiamin in the cytosol. thiamin diphosphatase, extracellular (EC 3.1.3.2), no gene assigned.
- H2O + Acetamide => NH3 + Acetate in the cytosol. Acetamide amidohydrolase (EC 3.5.1.4), no gene assigned.
- Selenocysteine + O-Acetylhomoserine <=> Acetate + H+ + Selenocystathionine in the cytosol. O-Acetylhomoserine succinate-lyase (adding cysteine) (EC 2.5.1.48), no gene assigned.
- H2O + Selenocystathionine <=> NH3 + 2-Oxobutyrate + Selenocysteine in the cytosol. Selenocystathionine Lysteine-lyase (deaminating) (EC 4.4.1.1), no gene assigned.
- D-glucose-6-phosphate <=> D-fructose-6-phosphate in the cytosol. D-Glucose-6-phosphate ketol-isomerase (EC 5.3.1.9), no gene assigned.
- PPi + D-fructose-6-phosphate => Phosphate + H+ + D-fructose-1,6-bisphosphate in the cytosol. Pyrophosphate:D-fructose-6-phosphate 1-phosphotransferase (EC 2.7.1.90), no gene assigned.
- NADP + trans-1,2-Dihydrobenzene-1,2-diol => NADPH + H+ + Catechol in the cytosol. trans-1,2-dihydrobenzene-1,2-diol:NADP+ oxidoreductase (EC 1.3.1.20), no gene assigned.
- H2O + Glycerophosphodiester => Alcohol + Glycerol-3-phosphate in the cytosol. Glycerophosphodiester glycerophosphohydrolase (EC 3.1.4.46), no gene assigned.
- Glycerol-3-phosphate + 0.1 Palmitoyl-CoA + 0.03 strcoa + 0.03 Myristoyl-CoA + 0.07 fa11coa + 0.17 fa12coa + 0.01 fa1coa + 0.2 fa3coa + 0.34 fa4coa + 0.05 fa6coa <=> CoA + 0.01 1ag3p_BS in the cytosol. G3POA_BS (EC 2.3.1.15), no gene assigned.
- Glycerol-3-phosphate + 0.1 Palmitoyl-CoA + 0.03 strcoa + 0.03 Myristoyl-CoA + 0.07 Iso-C17:0 CoA + 0.17 Anteiso-C17:0 CoA + 0.01 Iso-C14:0 CoA + 0.2 Iso-C15:0 CoA + 0.34 Anteiso-C15:0 CoA + 0.05 Iso-C16:0 CoA <=> CoA + 0.01 1ag3p_BS in the cytosol. glycerol-3-phosphate O-acyltransferase (EC 2.3.1.15), no gene assigned.
- Glycerol-3-phosphate + Dodecanoyl-ACP => ACP + 1-dodecanoyl-sn-glycerol 3-phosphate in the cytosol. glycerol-3-phosphate acyltransferase (C12:0) (EC 2.3.1.15), no gene assigned.
- CoA + Myristoyl-ACP <=> Myristoyl-CoA + ACP in the cytosol. tetradecanoyl-ACP:[acyl-carrier-protein] transferase (EC 2.3.1.1), no gene assigned.
- Glycerol-3-phosphate + Myristoyl-CoA => CoA + 1-tetradecanoyl-sn-glycerol 3-phosphate in the cytosol. myristoyl-glycerol-3-phosphate O-acyltransferase (EC 2.3.1.15), no gene assigned.
- H2O + 1-tetradecanoyl-sn-glycerol 3-phosphate => H+ + Glycerol-3-phosphate + Myristic acid in the cytosol. Lysophospholipase L1 (2-acylglycerophosphotidate, n-C14:0) (periplasm) (EC 3.1.1.5), no gene assigned.
- Glycerol-3-phosphate + Myristoyl-ACP => ACP + 1-tetradecanoyl-sn-glycerol 3-phosphate in the cytosol. glycerol-3-phosphate acyltransferase (C14:0) (EC 2.3.1.15), no gene assigned.
- Glycerol-3-phosphate + Tetradecenoyl-ACP <=> ACP + 1-tetradec-7-enoyl-sn-glycerol 3-phosphate in the cytosol. glycerol-3-phosphate acyltransferase (C14:1) (EC 2.3.1.15), no gene assigned.
- Glycerol-3-phosphate + Octadecenoyl-ACP <=> ACP + 1-octadec-11-enoyl-sn-glycerol 3-phosphate in the cytosol. glycerol-3-phosphate acyltransferase (C18:1) (EC 2.3.1.15), no gene assigned.
- H2O + 1-octadec-11-enoyl-sn-glycerol 3-phosphate => H+ + Glycerol-3-phosphate + octadecenoate in the cytosol. Lysophospholipase L1 (2-acylglycerophosphotidate, n-C18:1) (periplasm) (EC 3.1.1.5), no gene assigned.
- Glycerol-3-phosphate + Palmitoyl-ACP => ACP + 1-hexadecanoyl-sn-glycerol 3-phosphate in the cytosol. glycerol-3-phosphate acyltransferase (C16:0) (EC 2.3.1.15), no gene assigned.
- H2O + 1-hexadecanoyl-sn-glycerol 3-phosphate => H+ + Glycerol-3-phosphate + Palmitate in the cytosol. Lysophospholipase L1 (2-acylglycerophosphotidate, n-C16:0) (periplasm) (EC 3.1.1.5), no gene assigned.
- Glycerol-3-phosphate + Hexadecenoyl-ACP => ACP + 1-hexadec-9-enoyl-sn-glycerol 3-phosphate in the cytosol. glycerol-3-phosphate acyltransferase (C16:1) (EC 2.3.1.15), no gene assigned.
- H2O + 1-hexadec-9-enoyl-sn-glycerol 3-phosphate => H+ + Glycerol-3-phosphate + hexadecenoate in the cytosol. Lysophospholipase L1 (2-acylglycerophosphotidate, n-C16:1) (periplasm) (EC 3.1.1.5), no gene assigned.
- Glycerol-3-phosphate + Octadecanoyl-ACP => ACP + 1-octadecanoyl-sn-glycerol 3-phosphate in the cytosol. glycerol-3-phosphate acyltransferase (C18:0) (EC 2.3.1.15), no gene assigned.
- H2O + 1-octadecanoyl-sn-glycerol 3-phosphate => H+ + Glycerol-3-phosphate + ocdca in the cytosol. Lysophospholipase L1 (2-acylglycerophosphotidate, n-C18:0) (periplasm) (EC 3.1.1.5), no gene assigned.
- Glycerol-3-phosphate + Palmitoyl-CoA => CoA + 1-hexadecanoyl-sn-glycerol 3-phosphate in the cytosol. palmitoyl-glycerol-3-phosphate O-acyltransferase (EC 2.3.1.15), no gene assigned.
- Glycerol-3-phosphate + fa11coa => CoA + 1-isoheptadecanoyl-sn-glycerol 3-phosphate in the cytosol. isoheptadecanoyl-glycerol-3-phosphate O-acyltransferase (EC 2.3.1.15), no gene assigned.
- Glycerol-3-phosphate + fa12coa => CoA + 1-anteisoheptadecanoyl-sn-glycerol 3-phosphate in the cytosol. anteisoheptadecanoyl-glycerol-3-phosphate O-acyltransferase (EC 2.3.1.15), no gene assigned.
- Glycerol-3-phosphate + fa1coa => CoA + 1-isotetradecanoyl-sn-glycerol 3-phosphate in the cytosol. isotetradecanoyl-glycerol-3-phosphate O-acyltransferase (EC 2.3.1.15), no gene assigned.
- Glycerol-3-phosphate + fa3coa => CoA + 1-isopentadecanoyl-sn-glycerol 3-phosphate in the cytosol. isopentadecanoyl-glycerol-3-phosphate O-acyltransferase (EC 2.3.1.15), no gene assigned.
- Glycerol-3-phosphate + fa4coa => CoA + 1-anteisopentadecanoyl-sn-glycerol 3-phosphate in the cytosol. anteisopentadecanoyl-glycerol-3-phosphate O-acyltransferase (EC 2.3.1.15), no gene assigned.
- Glycerol-3-phosphate + fa6coa => CoA + 1-isohexadecanoyl-sn-glycerol 3-phosphate in the cytosol. isohexadecanoyl-glycerol-3-phosphate O-acyltransferase (EC 2.3.1.15), no gene assigned.
- ATP + CoA + H+ + ocdca => PPi + AMP + strcoa in the cytosol. fatty-acid-CoA ligase (octadecanoate transport via vectoral Co-A coupling) (EC 6.2.1.3), no gene assigned.
- ATP + CoA + H+ + hexadecenoate => PPi + AMP + Hexadecenoyl-CoA in the cytosol. fatty-acid-CoA ligase (hexadecenoate transport via vectoral Co-A coupling) (EC 6.2.1.3), no gene assigned.
- ATP + CoA + H+ + octadecenoate => PPi + AMP + Octadecenoyl-CoA in the cytosol. fatty-acid-CoA ligase (octadecenoate transport via vectoral Co-A coupling) (EC 6.2.1.3), no gene assigned.
- H2O + 1-tetradec-7-enoyl-sn-glycerol 3-phosphate => H+ + Glycerol-3-phosphate + tetradecenoate in the cytosol. Lysophospholipase L1 (2-acylglycerophosphotidate, n-C14:1) (periplasm) (EC 3.1.1.5), no gene assigned.
- ATP + CoA + H+ + tetradecenoate => PPi + AMP + Tetradecenoyl-CoA in the cytosol. fatty-acid-CoA ligase (tetradecenoate transport via vectoral Co-A coupling) (EC 6.2.1.3), no gene assigned.
- H2O + 1-dodecanoyl-sn-glycerol 3-phosphate => H+ + Glycerol-3-phosphate + ddca in the cytosol. Lysophospholipase L1 (2-acylglycerophosphotidate, n-C12:0) (periplasm) (EC 3.1.1.5), no gene assigned.
- ATP + CoA + H+ + ddca => PPi + AMP + Lauroyl-CoA in the cytosol. fatty-acid-CoA ligase (dodecanoate transport via vectoral Co-A coupling) (EC 6.2.1.3), no gene assigned.
- H2O + Glycerone-phosphate => Phosphate + H+ + Glycerone in the cytosol. Glycerone phosphate phosphohydrolase (alkaline optimum) (EC 3.1.3.1), no gene assigned.
- H2O + sn-glycero-3-Phospho-1-inositol => Glycerol-3-phosphate + L-Inositol in the cytosol. sn-Glycero-3-phospho-1-inositol glycerophosphohydrolase (EC 3.1.4.44, 3.1.4.46), no gene assigned.
- H2O + S-Ribosylhomocysteine => D-Ribose + Homocysteine in the cytosol. S-(5-deoxy-D-ribos-5-yl)-L-homocysteine homocysteine-lyase (EC 4.4.1.21), no gene assigned.
- Citrate <=> Isocitrate in the cytosol. citrate hydro-lyase (EC 4.2.1.3), no gene assigned.
- H2O + Lactose-6-phosphate => Phosphate + H+ + LACT in the cytosol. Lactose 6-phosphate galactohydrolase (EC 3.2.1.23), no gene assigned.
- H2O + LACT => D-Glucose + Galactose in the cytosol. Lactose galactohydrolase (EC 3.2.1.108, 3.2.1.23), no gene assigned.
- Maltose + Maltohexaose <=> D-Glucose + Maltoheptaose in the cytosol. Amylomaltase (maltohexaose) (EC 2.4.1.25), no gene assigned.
- H2O + alpha-Methyl-D-glucoside <=> D-Glucose + Methanol in the cytosol. beta-glucosidase (methyl-alpha-D-glucoside) (EC 3.2.1.21), no gene assigned.
- H2O + beta-Methylglucoside <=> D-Glucose + Methanol in the cytosol. beta-glucosidase (EC 3.2.1.21), no gene assigned.
- H2O + Protein glutamate methyl ester <=> H+ + Methanol + Protein glutamate in the cytosol. Protein-L-glutamate-O4-methyl-ester acylhydrolase (EC 3.1.1.61), no gene assigned.
- S-Adenosyl-L-methionine + Protein glutamate => S-Adenosyl-homocysteine + Protein glutamate methyl ester in the cytosol. S-Adenosyl-L-methionine:protein-L-glutamate O-methyltransferase (EC 2.1.1.80), no gene assigned.
- beta D-Galactose <=> Galactose in the cytosol. aldose-1-epimerase (EC 5.1.3.3), no gene assigned.
- NADH + H+ + 2-Butenoate => NAD + Butyrate in the cytosol. butanoate:NAD+ delta2-oxidoreductase (EC 1.3.1.31), no gene assigned.
- H2O + Brachiose => 2 D-Glucose in the cytosol. Isomaltose 6-alpha-D-glucanohydrolase (EC 3.2.1.10), no gene assigned.
- H2O + N-Acetyl-O-acetylneuraminate => Acetate + H+ + Neu5Ac in the cytosol. N-Acyl-O-acetylneuraminate O-acetylesterase (EC 3.1.1.53), no gene assigned.
- Phosphate + H+ + Nebularine <=> Purine + Ribose 1-phosphate in the cytosol. Purine nucleoside:orthophosphate ribosyltransferase (EC 2.4.2.1), no gene assigned.
- NADPH + H+ + 5-Dehydroshikimate => NADP + Shikimate in the cytosol. Shikimate:NADP+ 5-oxidoreductase (EC 1.1.1.25), no gene assigned.
- Succinate + Cystathionine <=> L-Cysteine + O-Succinyl-L-homoserine in the cytosol. O-Succinyl-L-homoserine succinate-lyase (adding cysteine) (EC 2.5.1.48, 4.2.99.9), no gene assigned.
- Glycine + H+ + L-Cysteine + D-Xylulose5-phosphate + O-Acetyl-L-homoserine => 3 H2O + CO2 + NH3 + Pyruvate + Acetate + GABA + 4-Methyl-5--2-phosphoethyl-thiazole in the cytosol. thiazole phosphate synthesis (xylulose 5-phosphate), yeast-specific, no gene assigned.
- H2O + N-Acylneuraminate 9-phosphate => Phosphate + H+ + N-Acylneuraminate in the cytosol. N-Acylneuraminate-9-phosphate phosphohydrolase (EC 3.1.3.29), no gene assigned.
- H2O + D-O-Phosphoserine => Phosphate + H+ + D-Serine in the cytosol. D-O-Phosphoserine phosphohydrolase (EC 3.1.3.3), no gene assigned.
- dTDPglucose <=> dTDP-galactose in the cytosol. dTDPglucose 4-epimerase (EC 5.1.3.2), no gene assigned.
- H2O + 3'-Ribonucleotide => Phosphate + H+ + Ribonucleoside in the cytosol. 3'-Ribonucleotide phosphohydrolase (EC 3.1.3.6), no gene assigned.
- H2O + 2',3'-Cyclic nucleotide => Nucleoside 3'-phosphate in the cytosol. Nucleoside-2',3'-cyclic-phosphate 3'-nucleotidohydrolase (EC 3.1.4.16), no gene assigned.
- H2O + Galactosylglycerol => Glycerol + Galactose in the cytosol. Galactosylglycerol galactohydrolase (EC 3.2.1.23), no gene assigned.
- NAD + (S,S)-2,3-Butanediol <=> NADH + H+ + (S)-Acetoin in the cytosol. (S,S)-Butane-2,3-diol:NAD+ oxidoreductase (EC 1.1.1.76), no gene assigned.
- H2O + N-Acetylmuramoyl-Ala <=> L-Alanine + N-Acetyl-D-muramoate in the cytosol. N-Acetylmuramoyl-Ala amidohydrolase (EC 3.5.1.28), no gene assigned.
- H2O + N-Acetylmuramoyl-Ala <=> L-Alanine + N-Acetylmuramate in the cytosol. N-Acetylmuramoyl-Ala amidohydrolase (EC 3.5.1.28), no gene assigned.
- H2O + Globoside => N-Acetyl-D-chondrosamine + Trihexosylceramide in the cytosol. Trihexosylceramide N-acetylhexosaminohydrolase (EC 3.2.1.52), no gene assigned.
- NADP + Phosphate + L-Glutamate1-semialdehyde <=> NADPH + L-Glutamyl 1-phosphate in the cytosol. (S)-4-Amino-5-oxopentanoate:NADP+ 5-oxidoreductase (EC 1.2.1.41), no gene assigned.
- NADH + H+ + Androstanolone => NAD + Androstan-3alpha,17beta-diol in the cytosol. Androstan-3alpha,17beta-diol:NAD+ oxidoreductase (EC 1.1.1.53), no gene assigned.
- H2O + Glycodeoxycholate <=> Glycine + Deoxycholate in the cytosol. Glycodeoxycholate amidohydrolase (EC 3.5.1.24), no gene assigned.
- Phosphate + Glycine + 2 H+ + trdrd => H2O + NH3 + Acetylphosphate + trdox in the cytosol. acetyl-phosphate ammonia:thioredoxin disulfide (EC 1.21.4.2), no gene assigned.
- H2O + Methanamine + Acetylphosphate + trdox <=> Phosphate + 2 H+ + Sarcosine + trdrd in the cytosol. acetyl-phosphate methylamine:thioredoxin disulfide (EC 1.21.4.3), no gene assigned.
- H2S2O3 + O-Acetyl-L-serine + trdrd => Acetate + Sulfite + L-Cysteine + trdox in the cytosol. cysteine synthase (Thiosulfate) (EC 4.2.99.8, 2.5.1.47, 2.5.1.49), no gene assigned.
- H2O + trdox + Peptide-L-methionine <=> trdrd + Peptide-L-methionine (S)-S-oxide in the cytosol. peptide-L-methionine:thioredoxin-disulfide S-oxidoreductase (EC 1.8.4.11), no gene assigned.
- Ribonucleoside triphosphate + trdrd => H2O + 2'-Deoxyribonucleoside triphosphate + trdox in the cytosol. 2'-Deoxyribonucleoside triphosphate:oxydized-thioredoxin (EC 1.17.4.2), no gene assigned.
- H2O + L-Methionine + trdox <=> trdrd + L-Methionine (S)-S-oxide in the cytosol. L-methionine:thioredoxin-disulfide S-oxidoreductase (EC 1.8.4.11, 1.8.4.13), no gene assigned.
- H2O + trdox + Peptide-L-methionine <=> trdrd + Peptide-L-methionine (R)-S-oxide in the cytosol. peptide-methionine:thioredoxin-disulfide S-oxidoreductase (EC 1.8.4.12), no gene assigned.
- Phosphate + 2 H+ + BET + trdrd => H2O + Acetylphosphate + (CH3)3N + trdox in the cytosol. acetyl-phosphate trimethylamine:thioredoxin disulfide (EC 1.21.4.4), no gene assigned.
- H2O + Taurodeoxycholate <=> Taurine + Deoxycholate in the cytosol. Taurodeoxycholate amidohydrolase (EC 3.5.1.24), no gene assigned.
- H2O + 1-Alkenylglycerophosphocholine => H+ + Glycerophosphocholine + Alkenate in the cytosol. 1-(1-Alkenyl)-sn-glycero-3-phosphocholine acylhydrolase (EC 3.1.1.5), no gene assigned.
- H2O + ATP + Selenomethionine <=> Phosphate + PPi + Se-Adenosylselenomethionine in the cytosol. ATP:L-methione S-adenosyltransferase (EC 2.5.1.6), no gene assigned.
- NADPH + H+ + GDP-4-oxo-L-rhamnose => NADP + GDP-L-rhamnose in the cytosol. dTDP-6-deoxy-L-mannose:NADP+ 4-oxidoreductase (EC 1.1.1.133), no gene assigned.
- NAD + 5beta-Cholestane-3alpha,7alpha,26-triol <=> NADH + H+ + 3alpha,7alpha-Dihydroxy-5beta-cholestan-26-al in the cytosol. rxn03282 (EC 1.1.1.1), no gene assigned.
- ATP + NH3 + Undecaprenyl-diphospho-N-acetylmuramoyl--N-acetylglucosamine-L-ala-D-glu-meso-2-6-diaminopimeloyl-D-ala-D-ala => ADP + Phosphate + H+ + Undecaprenyl-diphospho-N-acetylmuramoyl-(N-acetylglucosamine)-L-alanyl-D-glutaminyl-meso-2,6-diaminopimeloyl-D-alanyl-D-alanine in the cytosol. Undecaprenyl-diphospho-N-acetylmuramoyl-(N-acetylglucosamine)- (EC 6.3.1.2), no gene assigned.
- H2O + GA1 => Galactose + GA2 in the cytosol. Gal-beta1->3GalNAc-beta1->4Gal-beta1->4Glc-beta1->1'Cer (EC 3.2.1.23), no gene assigned.
- H2O + GA2 => N-Acetyl-D-chondrosamine + LacCer in the cytosol. beta-D-Galactosyl-1,4-beta-D-glucosylceramide (EC 3.2.1.52), no gene assigned.
- H2O + GQ1 => Neu5Ac + GT1b in the cytosol. Acylneuraminyl hydrolase (EC 3.2.1.18), no gene assigned.
- H2O + GT1b => Neu5Ac + GD1b in the cytosol. rxn03467 (EC 3.2.1.18), no gene assigned.
- trans-3-Chloro-2-propene-1-ol => 2 H+ + 3-Chloroallyl aldehyde in the cytosol. rxn03548 (EC 1.1.1.1), no gene assigned.
- cis-3-Chloro-2-propene-1-ol => 2 H+ + 3-Chloroallyl aldehyde in the cytosol. rxn03549 (EC 1.1.1.1), no gene assigned.